Cellulose degradation in Mycena sanguinolenta

Class: Glycan metabolism. Proteins placed by automatic annotation (unreviewed entries).

Other members. Genes: MSAN_01777500 (A0A8H6XWX6), MSAN_01475300 (A0A8H6YBY8), MSAN_00796100 (A0A8H6YY32), MSAN_00418500 (A0A8H6ZEC2), MSAN_02458400 (A0A8H7CC09)
